A KEGG organism pathway
Organism: Pseudomonas monsensis (Prokaryotes > Bacteria > other Gammaproteobacteria > Pseudomonas)
Projected from a reference pathway through KEGG orthologs, so not all of it need apply to this organism.

Reaction sequence 1
1. L-Tyrosine <=> 3-(4-Hydroxyphenyl)pyruvate. L-Tyrosine + 2-Oxoglutarate <=> 3-(4-Hydroxyphenyl)pyruvate + L-Glutamate (R00734, EC 2.6.1.1, 2.6.1.57, 2.6.1.9). Catalysed by aspartate aminotransferase: HV782_008510; histidinol-phosphate aminotransferase: hisC (HV782_005415), hisC (HV782_020810); aromatic-amino-acid transaminase: HV782_010605.
2. 3-(4-Hydroxyphenyl)pyruvate => Homogentisate. 3-(4-Hydroxyphenyl)pyruvate + Oxygen <=> Homogentisate + CO2 (R02521, EC 1.13.11.27). Catalysed by 4-hydroxyphenylpyruvate dioxygenase: hppD (HV782_014245).
3. Homogentisate => 4-Maleylacetoacetate. Homogentisate + Oxygen <=> 4-Maleylacetoacetate (R02519, EC 1.13.11.5). Catalysed by homogentisate 1,2-dioxygenase: hmgA (HV782_005615).
4. 4-Maleylacetoacetate <=> 4-Fumarylacetoacetate (R03181, EC 5.2.1.2). Catalysed by maleylacetoacetate isomerase: maiA (HV782_005625).
5. 4-Fumarylacetoacetate => Acetoacetate + Fumarate. Acetoacetate + Fumarate <=> 4-Fumarylacetoacetate + H2O (R01364, EC 3.7.1.2). Catalysed by fumarylacetoacetase: fahA (HV782_005620).

Further reactions
- 5-Carboxymethyl-2-hydroxymuconate <=> 5-Carboxy-2-oxohept-3-enedioate (R04379, EC 5.3.3.10). Catalysed by 5-carboxymethyl-2-hydroxymuconate isomerase: HV782_007890.
- L-Tyrosine => 3,4-Dihydroxy-L-phenylalanine. L-Tyrosine + Oxygen <=> 3,4-Dihydroxy-L-phenylalanine + H2O (R00731, EC 1.14.18.1). Catalysed by tyrosinase: HV782_015130, HV782_015135, HV782_017940.
- 5,6-Dihydroxyindole => Indole-5,6-quinone. 2 5,6-Dihydroxyindole + Oxygen <=> 2 Indole-5,6-quinone + 2 H2O (R04884, EC 1.14.18.1). Catalysed by tyrosinase: HV782_015130, HV782_015135, HV782_017940.
- Tyramine => 4-Hydroxyphenylacetaldehyde. Tyramine + H2O + Oxygen <=> 4-Hydroxyphenylacetaldehyde + Ammonia + Hydrogen peroxide (R02382, EC 1.4.3.4). Catalysed by monoamine oxidase: HV782_027260.
- L-Tyrosine => Dopaquinone. 3,4-Dihydroxy-L-phenylalanine + L-Tyrosine + Oxygen <=> Dopaquinone + 3,4-Dihydroxy-L-phenylalanine + H2O (R02078, EC 1.14.18.1). Catalysed by tyrosinase: HV782_015130, HV782_015135, HV782_017940.
- Succinate semialdehyde => Succinate. Succinate semialdehyde + NAD+ + H2O <=> Succinate + NADH + H+ (R00713, EC 1.2.1.16). Catalysed by succinate-semialdehyde dehydrogenase / glutarate-semialdehyde dehydrogenase: gabD (HV782_001985), HV782_012470.
- Succinate semialdehyde => Succinate. Succinate semialdehyde + NADP+ + H2O <=> Succinate + NADPH + H+ (R00714, EC 1.2.1.16, 1.2.1.79). Catalysed by succinate-semialdehyde dehydrogenase / glutarate-semialdehyde dehydrogenase: gabD, HV782_012470.
- Dopamine => 3,4-Dihydroxyphenylacetaldehyde. Dopamine + H2O + Oxygen <=> 3,4-Dihydroxyphenylacetaldehyde + Ammonia + Hydrogen peroxide (R04300, EC 1.4.3.4). Catalysed by monoamine oxidase: HV782_027260.
- 3-Methoxytyramine => 3-Methoxy-4-hydroxyphenylacetaldehyde. 3-Methoxytyramine + H2O + Oxygen <=> 3-Methoxy-4-hydroxyphenylacetaldehyde + Hydrogen peroxide + Ammonia (R04890, EC 1.4.3.4). Catalysed by monoamine oxidase: HV782_027260.
- L-Noradrenaline => 3,4-Dihydroxymandelaldehyde. L-Noradrenaline + H2O + Oxygen <=> 3,4-Dihydroxymandelaldehyde + Ammonia + Hydrogen peroxide (R02532, EC 1.4.3.4). Catalysed by monoamine oxidase: HV782_027260.
- L-Normetanephrine => 3-Methoxy-4-hydroxyphenylglycolaldehyde. L-Normetanephrine + H2O + Oxygen <=> 3-Methoxy-4-hydroxyphenylglycolaldehyde + Ammonia + Hydrogen peroxide (R04893, EC 1.4.3.4). Catalysed by monoamine oxidase: HV782_027260.
- L-Adrenaline => 3,4-Dihydroxymandelaldehyde. L-Adrenaline + H2O + Oxygen <=> 3,4-Dihydroxymandelaldehyde + Methylamine + Hydrogen peroxide (R02919, EC 1.4.3.4). Catalysed by monoamine oxidase: HV782_027260.
- L-Metanephrine => 3-Methoxy-4-hydroxyphenylglycolaldehyde. L-Metanephrine + H2O + Oxygen <=> 3-Methoxy-4-hydroxyphenylglycolaldehyde + Hydrogen peroxide + Methylamine (R04894, EC 1.4.3.4). Catalysed by monoamine oxidase: HV782_027260.
- 3,4-Dihydroxyphenylethyleneglycol <=> 3,4-Dihydroxymandelaldehyde. 3,4-Dihydroxyphenylethyleneglycol + NAD+ <=> 3,4-Dihydroxymandelaldehyde + NADH + H+ (R04880, EC 1.1.1.1). Catalysed by S-(hydroxymethyl)glutathione dehydrogenase / alcohol dehydrogenase: HV782_006695; alcohol dehydrogenase, propanol-preferring: HV782_014615; alcohol dehydrogenase: yiaY (HV782_007575).

Compounds on the reference map, across all species
Pyruvate; Succinate; L-Tyrosine; Fumarate; Phenol; Acetoacetate; Succinate semialdehyde; 3,4-Dihydroxy-L-phenylalanine; Tyramine; Hydroquinone; Homogentisate; L-Noradrenaline; 2,5-Dihydroxybenzoate; 4-Hydroxyphenylacetate; L-Adrenaline; 4-Coumarate; Dopaquinone; 4-Maleylacetoacetate; 3,5-Diiodo-L-tyrosine; 4-Fumarylacetoacetate; 3,4-Dihydroxyphenylacetate; 3-(4-Hydroxyphenyl)pyruvate; Maleic acid; L-Dopachrome; Thyroxine; Rosmarinate; Maleylpyruvate; N-Methyltyramine; Triiodothyronine; 3-Fumarylpyruvate; 3-Iodo-L-tyrosine; 2-Oxohept-3-enedioate; 4-Chlorophenylacetate; Dopamine; 4-Hydroxyphenylacetaldehyde; (R)-3-(4-Hydroxyphenyl)lactate; 3,4-Dihydroxyphenylacetaldehyde; 3-(3,4-Dihydroxyphenyl)pyruvate; 5-Carboxy-2-oxohept-3-enedioate; 5,6-Dihydroxyindole-2-carboxylate; 5-Carboxymethyl-2-hydroxymuconate; 3-Amino-3-(4-hydroxyphenyl)propanoate; 2-Hydroxy-5-carboxymethylmuconate semialdehyde; 4-(L-Alanin-3-yl)-2-hydroxy-cis,cis-muconate 6-semialdehyde; 5-(L-Alanin-3-yl)-2-hydroxy-cis,cis-muconate 6-semialdehyde; 4-Hydroxyphenylacetyl-CoA; 2-Hydroxy-3-(4-hydroxyphenyl)propenoate; 3,4-Dihydroxyphenylethyleneglycol; 3,4-Dihydroxymandelaldehyde; 5,6-Dihydroxyindole; Indole-5,6-quinone; 3,4-Dihydroxymandelate; 3-Methoxy-4-hydroxyphenylacetaldehyde; Homovanillate; 3-Methoxy-4-hydroxyphenylglycolaldehyde; 3-Methoxy-4-hydroxymandelate; Gentisate aldehyde; 3-Methoxytyramine; L-Metanephrine; L-Normetanephrine; 3-Hydroxyphenylacetate; 3-Methoxy-4-hydroxyphenylethyleneglycol; 4-Hydroxyphenylacetylglutamic acid; p-Hydroxyphenylacetylglycine; 2-Hydroxyhepta-2,4-dienedioate; 2-Carboxy-2,3-dihydro-5,6-dihydroxyindole; 4-Hydroxyphenylethanol; Salidroside; Stizolobate; Stizolobinate; Hordenine; 2,4-Dihydroxyhept-2-enedioate; 3,4-Dihydroxyphenylpropanoate; Cysteinyldopa; Phaeomelanin; Eumelanin; 5,6-Indolequinone-2-carboxylic acid; (R)-3-(3,4-Dihydroxyphenyl)lactate; Atromentin

Name of this pathway: Tyrosine metabolism - Pseudomonas monsensis
KEGG pathway pmoe00350
Class: Metabolism > Amino acid metabolism

Modules complete in this genome
- Tyrosine degradation, tyrosine => homogentisate (M00044)

Related pathways
- Citrate cycle (TCA cycle); Phenylalanine metabolism; Phenylalanine, tyrosine and tryptophan biosynthesis; Pyruvate metabolism; Butanoate metabolism
